Neurotransmitter uptake and metabolism In glial cells

Organism: Saccharomyces cerevisiae
Source: Reactome R-SCE-112313; GO: neurotransmitter uptake (GO:0001504)

Inferred computationally, by protein orthology, from the curated human pathway; names of forms and residue numbers follow that pathway's proteins.

Parent pathway: Transmission across Chemical Synapses
Child pathways:
- Astrocytic Glutamate-Glutamine Uptake And Metabolism

Genes (sub-pathways included) (1): GLN1